Phospholipid metabolism in Apilactobacillus bombintestini

Class: Lipid metabolism. Proteins placed by automatic annotation (unreviewed entries).

Member: acyl phosphate:glycerol-3-phosphate acyltransferase (EC 2.3.1.275). Genes: plsY (D7I45_03865, A0A387APM2)
  an acyl phosphate + sn-glycerol 3-phosphate = a 1-acyl-sn-glycero-3-phosphate + phosphate [RHEA:34075]
Member: phosphate acyltransferase (EC 2.3.1.274). Genes: plsX (D7I45_03585, A0A387ATI2)
  a fatty acyl-[ACP] + phosphate = an acyl phosphate + holo-[ACP] [RHEA:42292]
